A KEGG organism pathway
Organism: Leptotrichia rugosa (Prokaryotes > Bacteria > Fusobacteriota > Leptotrichia)
The steps and any description are KEGG's general ones. This genome's genes are matched to them by orthology.
Only part of this genome's gene assignments is listed here.

Reactions:
- L-Leucine <=> 4-Methyl-2-oxopentanoate. L-Leucine + 2-Oxoglutarate <=> 4-Methyl-2-oxopentanoate + L-Glutamate (R01090, EC 2.6.1.42). Catalysed by branched-chain amino acid aminotransferase: AB8B22_00410.
- L-Valine <=> 3-Methyl-2-oxobutanoic acid. L-Valine + 2-Oxoglutarate <=> 3-Methyl-2-oxobutanoic acid + L-Glutamate (R01214, EC 2.6.1.42). Catalysed by branched-chain amino acid aminotransferase: AB8B22_00410.
- L-Isoleucine <=> (S)-3-Methyl-2-oxopentanoic acid. L-Isoleucine + 2-Oxoglutarate <=> (S)-3-Methyl-2-oxopentanoic acid + L-Glutamate (R02199, EC 2.6.1.42). Catalysed by branched-chain amino acid aminotransferase: AB8B22_00410.

The pathway described above: Valine, leucine and isoleucine degradation - Leptotrichia rugosa
KEGG pathway lrug00280
Class: Metabolism > Amino acid metabolism
